Cell cycle organisation > DNA replication > elongation > DNA polymerase epsilon complex > catalytic component POL2/POLE1
Oryza sativa Kitaake, MapMan bin assignment (PLAZA 5.0)

Identifier: 13.2.3.3.1
Parent bin: Cell cycle organisation > DNA replication > elongation > DNA polymerase epsilon complex

Genes assigned to this bin (1):
- OsKitaake02g184000
